# L484_012914 targets

Organism: Morus notabilis
Source: PlantRegMap
Method: promoter motif matches that lie in conserved elements or pass the FunTFBS conservation filter

Targets with a functional binding site (FunTFBS) (22):
L484_003572, L484_006564, L484_006704, L484_007462, L484_007825, L484_008377, L484_010158, L484_010655, L484_011115, L484_011839, L484_011972, L484_012733, L484_013196, L484_013854, L484_016910, L484_018253, L484_019760, L484_020161, L484_020328, L484_022653, L484_024365, L484_027429

Targets with a motif in a conserved element (49):
hypothetical L484_003879 L484_003992 L484_005644 L484_005969 L484_006039 L484_006714 L484_007053 L484_007188 L484_007287 L484_007518 L484_008069 L484_008943 L484_009437 L484_009764 L484_010122 L484_010147 L484_011274 L484_011603 L484_011884 L484_012391 L484_014187 L484_014814 L484_015277 L484_015770
L484_015824 L484_016083 L484_016862 L484_017256 L484_017351 L484_017515 L484_017583 L484_017621 L484_017651 L484_017981 L484_018989 L484_019811 L484_020063 L484_020403 L484_020939 L484_024339 L484_024340 L484_024520 L484_024524 L484_025225 L484_025417 L484_026402 L484_026784 L484_027840
